Protein biosynthesis > organelle machinery > mitochondrial ribosome > large ribosomal subunit proteome > component mtRPL10 or psRPL10
Setaria viridis, MapMan bin assignment (PLAZA 5.0)

Identifier: 17.7.1.1.10
Parent bin: Protein biosynthesis > organelle machinery > mitochondrial ribosome > large ribosomal subunit proteome

Genes assigned to this bin (2):
- LOC117847388 (large ribosomal subunit protein uL10c)
- LOC117840408 (large ribosomal subunit protein uL10c)
